EMBL GEMs Natronincola peptidivorans DSM 18979, a genome-scale metabolic model of Natronincola peptidivorans DSM 18979: subsystems with one or two reactions
The model file names no subsystems; reactions are grouped by the subsystem or pathway that their identifiers have in BiGG, VMH, KEGG or MetaCyc, so a group may be only a fragment of its pathway.

Aromatic Compounds Degradation, B Ketoadipate pathway
1. 3-oxoadipate CoA-transferase, EC 2.8.3.6
   Succinyl-CoA + 3-Oxoadipate -> 3-Oxoadipyl-CoA + Succinate  (cytosol)

Benzoate degradation
1. 3-oxoadipyl-CoA thiolase, EC 2.3.1.174
   CoA + 3-Oxoadipyl-CoA -> Acetyl-CoA + Succinyl-CoA  (cytosol)
   Genes: WP_090447022.1

Urea cycle and metabolism of amino groups
1. 4-Aminobutyraldehyde:NAD+ oxidoreductase, EC 1.2.1.3
   4-Aminobutanal + H2O + NADP+ -> 4-Aminobutanoate + 2 H+ + NADPH  (cytosol)

Propanoate metabolism
1. Acetyl-CoA synthase (propionate), EC 6.2.1.17
   ATP + CoA + Propionate (n-C3:0) -> AMP + Propanoyl-CoA + Diphosphate  (cytosol)
   Genes: WP_090439420.1

Alternate Carbon, Butanediol Metabolism
1. Acetoin dehydrogenase
   CoA + NAD+ + R Acetoin -> Acetaldehyde + Acetyl-CoA + H+ + NADH  (cytosol)
   Genes: WP_090441143.1 and WP_090441155.1 and WP_090441158.1 and WP_090441202.1

Nucleotides
1. Adenylate kinase (d form)
   DAMP + DATP <-> 2 DADP  (cytosol)
   Genes: WP_090445354.1

Thiamine metabolism
1. 4 amino 5 hydroxymethyl 2 methylpyrimidine synthetase
   5-amino-1-(5-phospho-D-ribosyl)imidazole + 2 H+ -> 4-Amino-5-hydroxymethyl-2-methylpyrimidine + Glycolaldehyde + Phosphate  (cytosol)
2. Thiaminase, EC 3.5.99.2
   H2O + Thiamin -> 4-Amino-5-hydroxymethyl-2-methylpyrimidine + 4-Methyl-5-(2-hydroxyethyl)-thiazole + H+  (cytosol)

IMP Biosynthesis
1. Phosphoribosylaminoimidazole carboxylase, EC 4.1.1.21
   5-amino-1-(5-phospho-D-ribosyl)imidazole + CO2 <-> 5-amino-1-(5-phospho-D-ribosyl)imidazole-4-carboxylate + H+  (cytosol)
   Genes: WP_090439727.1 and WP_090440018.1

1 2 Propanediol Catabolism
1. Alcohol dehydrogenase Propanal, EC 1.1.1.202
   H+ + NADH + Propanal <-> NAD+ + 1-Propanol  (cytosol)
   Genes: WP_090442258.1
2. Methylmalonate-semialdehyde dehydrogenase (propanol), EC 1.2.1.87
   CoA + NAD+ + Propanal <-> H+ + NADH + Propanoyl-CoA  (cytosol)
   Genes: WP_090442614.1

Ubiquinone Biosynthesis
1. S-adenosylmethione:2-demthylmenaquinone methyltransferase (menaquinone 8)
   2-Demethylmenaquinone 8 + S-Adenosyl-L-methionine + H+ -> S-Adenosyl-L-homocysteine + Menaquinol 8  (cytosol)
   Genes: WP_090446724.1

Alternate Carbon and Nitrogen source, Amines and Polyamines Metabolism
1. Betaine-aldehyde dehydrogenase, EC 1.2.1.8
   Betaine aldehyde + H2O + NADP+ -> Glycine betaine + 2 H+ + NADPH  (cytosol)
2. CHOLINE-SULFATASE-RXN, EC 3.1.6.6
   H2O + Choline sulfate -> Choline + H+ + Sulfate  (cytosol)
   Genes: WP_090445119.1

Aromatic Compound degradation
1. Benzoylsuccinyl-CoA thiolase
   CoA + 4 H+ + O-Succinylbenzoyl-CoA <-> Succinyl-CoA + Benzoyl-CoA  (cytosol)
2. Succinyl:benzoate CoA transferase
   4 H+ + Succinyl-CoA + Benzoate <-> Succinate + Benzoyl-CoA  (cytosol)

Cellulose Metabolism
1. Cellobiose phosphorylase, EC 2.4.1.20
   Phosphate + Cellobiose <-> D-Glucose 1-phosphate + D-Glucose  (cytosol)
   Genes: WP_090446407.1

Other Amino Acid Metabolism
1. Choline dehydrogenase, EC 1.1.1.1
   Choline + NAD+ -> Betaine aldehyde + H+ + NADH  (cytosol)
   Genes: WP_090439673.1

Other function
1. Choline dehydrogenase  FAD dependent, EC 1.1.99.1
   Choline + FAD -> Betaine aldehyde + FADH2  (cytosol)
   Genes: WP_090441475.1

cyanophycin metabolism
1. Cyanophycinase
   2 H2O + Cyanophycin (multi-Larginyl-poli [L--aspartic acid]) polimer (n+2) -> L-Arginine + L-Aspartate + Cyanophycin (multi-Larginyl-poli [L--aspartic acid]) polimer (n)  (cytosol)
   Genes: WP_090442713.1
2. Cyanophycin sinthetase
   L-Arginine + L-Aspartate + 2 ATP + Cyanophycin (multi-Larginyl-poli [L--aspartic acid]) polimer (n) -> 2 ADP + 2 H+ + 2 Phosphate + Cyanophycin (multi-Larginyl-poli [L--aspartic acid]) polimer (n+2)  (cytosol)
   Genes: WP_090442710.1

Folate biosynthesis
1. Dihydroneopterin aldolase
   Dihydroneopterin -> Glycolaldehyde + 2 Amino 4 hydroxy 6 hydroxymethyl 7 8 dihydropteridine  (cytosol)
   Genes: WP_090443307.1 or WP_090443310.1
2. Dihydropteroate synthase
   4-Aminobenzoate + 2 Amino 4 hydroxy 6 hydroxymethyl 7 8 dihydropteridine -> Dihydropteroate + H2O  (cytosol)
   Genes: WP_090443313.1

4 hydroxyphenylacetate catabolism
1. 3 4 dihydroxyphenylacetate 2 3 dioxygenase, EC 1.13.11.15
   O2 + 3-4-Dihydroxyphenylacetate -> H+ + 2-Hydroxy-5-carboxymethylmuconate-Semialdehyde  (cytosol)
2. 5 carboxy 2 oxohept 3 enedioate decarboxylation
   H+ + 5-Carboxy-2-oxohept-3-enedioate -> CO2 + 2-Hydroxyhepta-2-4-dienedioate  (cytosol)
   Genes: WP_090446166.1

Pyrimidine catabolism
1. Dihydrouracil dehydrogenase (NADP), EC 1.3.1.2
   5,6-dihydrouracil + NADP+ <-> H+ + NADPH + Uracil  (cytosol)
   Genes: WP_090439662.1

Methane metabolism
1. Formate dehydrogenase, EC 1.2.1.2
   Formate + NAD+ -> CO2 + NADH  (cytosol)
   Genes: WP_090440244.1 and WP_090444599.1

Wood Ljungadhl Pathway
1. Formate Dehydrogenase(Ferredoxin dependent)
   CO2 + H+ + Ferredoxin (reduced form 4:2) -> Formate + Ferredoxin (oxidized form 4:2)  (cytosol)
   Genes: WP_090441073.1 or WP_090445506.1
2. 5,10-methylenetetrahydrofolate reductase (Ferredoxin) Electron bifurcating
   H+ + 5,10-Methylenetetrahydrofolate + 2 NADH + Ferredoxin (oxidized form 4:2) <-> 5-Methyltetrahydrofolate + 2 NAD+ + Ferredoxin (reduced form 4:2)  (cytosol)

Phosphate and sulfur
1. FMN dependent monooxygenase  taurine
   O2 + Taurine + Flavin mononucleotide reduced -> FMN + H+ + H2O + Sulfite + Aminoacetaldehyde  (cytosol)

Membrane bioenergetics
1. FMN reductase  NADPH dependent
   FMN + H+ + NADPH -> NADP+ + Flavin mononucleotide reduced  (cytosol)
   Genes: WP_090443558.1

Respiratory chain
1. FRDO, EC 1.18.1.2
   NADP+ + Reduced ferredoxin <-> H+ + NADPH + Oxidized ferredoxin  (cytosol)

Putative Transporters
1. D-galactarte transport via proton symport, reversible
   D-Galactarate [extracellular space] + H+ [extracellular space] <-> D-Galactarate [cytosol] + H+ [cytosol]

Glycine, serine and threonine metabolism
1. Glycine-cleavage complex, EC 1.4.4.2
   Glycine + H+ + Lipoylprotein -> CO2 + S Aminomethyldihydrolipoylprotein  (cytosol)
   Genes: WP_090440640.1 and WP_090440643.1 and WP_090440645.1 and WP_090441198.1

One carbon pool by folate
1. Glycine cleavage complex, EC 2.1.2.10
   5,6,7,8-Tetrahydrofolate + S Aminomethyldihydrolipoylprotein -> 5,10-Methylenetetrahydrofolate + Ammonium + Dihydrolipolprotein  (cytosol)
   Genes: WP_090440647.1

Glyoxylate Metabolism
1. Glycerate kinase, EC 2.7.1.31
   ATP + (R)-Glycerate -> 3-Phospho-D-glycerate + ADP + H+  (cytosol)
   Genes: WP_090441863.1

Purine metabolism
1. Gnnuc, EC 3.2.2.8
   Guanosine + H2O -> Guanine + D-Ribose  (cytosol)
2. Nucleoside diphosphate kinase  ATPIDP, EC 2.7.4.6
   ATP + IDP -> ADP + ITP  (cytosol)
   Genes: WP_090443333.1

Nitrite metabolism
1. Hydroxylamine reductase, EC 1.7.99.1
   2 H+ + NADH + Hydroxylamine -> H2O + NAD+ + Ammonium  (cytosol)
   Genes: WP_090444731.1 or WP_090445137.1

Citrate cycle (TCA cycle)
1. Isocitrate dehydrogenase (NAD), EC 1.1.1.41
   Isocitrate + NAD+ <-> 2-Oxoglutarate + CO2 + NADH  (cytosol)
   Genes: WP_090443609.1

Channel-type facilitator
1. Potassium transport out via proton antiport
   Potassium [cytosol] + H+ [extracellular space] -> H+ [cytosol] + Potassium [extracellular space]
   Genes: WP_090441043.1 or WP_090441046.1 or WP_090441057.1 or WP_090441627.1

Starch and sucrose metabolism
1. Alpha glucosidase, EC 3.2.1.20
   H2O + Maltose -> 2 D-Glucose  (cytosol)
   Genes: WP_090441404.1
2. Maltose phosphorylase, EC 2.4.1.8
   Maltose + Phosphate -> D-Glucose + Beta D Glucose 1 phosphate  (cytosol)
   Genes: WP_090439898.1

Fructose and mannose metabolism
1. Mannose 1 phosphate guanylyltransferase, EC 2.7.7.13
   GTP + H+ + D-Mannose 1-phosphate -> GDP-D-mannose + Diphosphate  (cytosol)
   Genes: WP_090439371.1 or WP_090443695.1
2. L-rhamnose transport via proton symport
   H+ [extracellular space] + L-Rhamnose [extracellular space] -> H+ [cytosol] + L-Rhamnose [cytosol]

Nicotinate and nicotinamide metabolism
1. NAPRTase, EC 2.4.2.11
   H+ + Nicotinate + 5-Phospho-alpha-D-ribose 1-diphosphate -> Nicotinate D-ribonucleotide + Diphosphate  (cytosol)
   Genes: WP_090442461.1

Biomass and maintenance functions
1. Nucleoside-triphosphatase (ATP), EC 3.6.4.9
   ATP + H2O -> ADP + H+ + Phosphate  (cytosol)
   Genes: WP_090437851.1 or WP_090444066.1 or WP_090444746.1
2. ATP maintenance requirement, EC 3.6.1.15, 3.6.1.3, 3.6.1.5
   ATP + H2O -> ADP + H+ + Phosphate  (cytosol)
   Genes: none (spontaneous)

Nitrate Reduction Pathway
1. Nitrite Reductase (hydroxylamine forming)
   5 H+ + Nitrite + 2 Ferredoxin (reduced form 4:2) -> H2O + 2 Ferredoxin (oxidized form 4:2) + Hydroxylamine  (cytosol)

TCA cycle
1. 2-oxoglutarate synthase (rev), EC 1.2.7.3
   2-Oxoglutarate + CoA + H+ + Oxidized ferredoxin -> CO2 + Succinyl-CoA + Reduced ferredoxin  (cytosol)
   Genes: WP_090443620.1 and WP_090443623.1
2. Pyruvate dehydrogenase (dihydrolipoamide dehydrogenase) reversible, EC 1.8.1.4
   NAD+ + Dihydrolipoamide -> H+ + NADH + Lipoamide  (cytosol)
   Genes: WP_090441143.1 or WP_090441198.1

Gluconeogenesis
1. Pyruvate dehydrogenase (lipoamide), EC 1.2.4.1
   H+ + Pyruvate + Lipoamide -> CO2 + S-Acetyldihydrolipoamide  (cytosol)
   Genes: WP_090441143.1 or WP_090441205.1
2. Pyruvate dehydrogenase (dihydrolipoamide) reversible, EC 2.3.1.12
   CoA + S-Acetyldihydrolipoamide <-> Acetyl-CoA + Dihydrolipoamide  (cytosol)
   Genes: WP_090445482.1

Redox Metabolism
1. Peroxidase (multiple substrates), EC 1.11.1.7
   Hydrogen peroxide + Methanol -> Formaldehyde + 2 H2O  (cytosol)
   Genes: WP_090444339.1

Vitamin B6 metabolism
1. Pyridoxine oxidase, EC 1.4.3.5
   O2 + Pyridoxine -> Hydrogen peroxide + Pyridoxal  (cytosol)
   Genes: WP_090443264.1

Raffinose Metabolism
1. Raffinose hydrolyzing enzyme, EC 3.2.1.26
   H2O + Raffinose -> D-Fructose + Melibiose  (cytosol)
   Genes: WP_090443186.1

Alternate Carbon source
1. Raffinose hydrolase, EC 3.2.1.26
   H2O + Raffinose -> D-Fructose + Melibiose  (periplasm)
   Genes: WP_090443186.1

Glycogen and sucrose metabolism
1. Sucrose phosphate synthase, EC 2.4.1.14
   D-Fructose 6-phosphate + UDPglucose -> H+ + Sucrose 6-phosphate + UDP  (cytosol)
   Genes: WP_090439890.1

Alanine, aspartate and glutamate metabolism
1. Serine-pyruvate aminotransferase, EC 2.6.1.51
   Pyruvate + L-Serine <-> L-Alanine + Hydroxypyruvate  (cytosol)
   Genes: WP_090446953.1

Glyoxylate and dicarboxylate metabolism
1. Serine-glyoxilate aminotransferase, EC 2.6.1.45
   Glyoxylate + L-Serine <-> Glycine + Hydroxypyruvate  (cytosol)
   Genes: WP_090446953.1

Oxidoreduction of electron transfer metabolites
1. Succinyl-coA reductase (NADPH), EC 1.2.1.76
   H+ + NADPH + Succinyl-CoA <-> CoA + NADP+ + Succinic semialdehyde  (cytosol)
   Genes: WP_090441088.1

SUCC transport
1. Succinate transport via ABC system
   ATP [cytosol] + H2O [cytosol] + Succinate [extracellular space] -> ADP [cytosol] + H+ [cytosol] + Phosphate [cytosol] + Succinate [cytosol]
   Genes: WP_090441635.1

SUC transport
1. Sucrose transport in via ABC transport
   ATP [cytosol] + H2O [cytosol] + Sucrose [extracellular space] -> ADP [cytosol] + H+ [cytosol] + Phosphate [cytosol] + Sucrose [cytosol]

Sulfur metabolism
1. Sulfite reductase (menaquinol) periplasmic
   3 Menaquinol 8 [cytosol] + 2 H+ [periplasm] + Sulfite [periplasm] -> 3 Menaquinone 8 [cytosol] + 3 H2O [periplasm] + Hydrogen sulfide [periplasm]
2. Thiosulfate Reductase, EC 2.8.1.3
   2 Reduced glutathione + Thiosulfate <-> Oxidized glutathione + Hydrogen sulfide + Sulfite  (cytosol)

Lipopolysaccharide biosynthesis
1. DTDP-4-dehydrorhamnose reductase, EC 1.1.1.133
   DTDP-L-rhamnose + NADP+ <-> DTDP-4-dehydro-6-deoxy-L-mannose + H+ + NADPH  (cytosol)
   Genes: WP_090442242.1

Glycine, serine, alanine, and threonine metabolism
1. L-allo-Threonine Aldolase, EC 4.1.2.5
   L-Allo-threonine -> Acetaldehyde + Glycine  (cytosol)
   Genes: WP_090438525.1
2. Threonine aldolase, EC 4.1.2.5
   L-Threonine -> Acetaldehyde + Glycine  (cytosol)
   Genes: WP_090438525.1 or WP_090438559.1 or WP_090446373.1

ATP-driven transport
1. L-threonine transport via ABC system
   ATP [cytosol] + H2O [cytosol] + L-Threonine [extracellular space] -> ADP [cytosol] + H+ [cytosol] + Phosphate [cytosol] + L-Threonine [cytosol]
   Genes: WP_090439072.1 and WP_090439495.1 and WP_090439498.1 and WP_090439501.1 and WP_090439504.1

Nucleotide interconversion
1. TMDSf, EC 2.1.1.45
   DUMP + Reduced FMN + 5,10-Methylenetetrahydrofolate -> DTMP + FMN + 5,6,7,8-Tetrahydrofolate  (cytosol)

Tryptophan metabolism
1. Tryptophan transaminase, EC 2.6.1.27
   2-Oxoglutarate + L-Tryptophan <-> L-Glutamate + Indolepyruvate  (cytosol)
   Genes: WP_090440284.1 or WP_090440419.1 or WP_090440422.1 or WP_090441091.1 or WP_090441553.1 or WP_090443567.1

Aminosugar metabolism
1. UDP-N-acetyl-D-glucosamine 2-epimerase (Hydrolysis), EC 5.1.3.7
   H2O + UDP-N-acetyl-D-glucosamine -> N-Acetyl-D-mannosamine + H+ + UDP  (cytosol)
   Genes: WP_090439245.1 or WP_090439383.1